L-lysine degradation via saccharopine pathway in Neisseria animalis

Class: Amino-acid degradation. Proteins placed by automatic annotation (unreviewed entries).

Sub-pathway: glutaryl-CoA from L-lysine
Step 6 of 6: dihydrolipoyllysine-residue succinyltransferase (EC 2.3.1.61). Genes: D0T90_02220 (A0A5P3MPP3)
  N(6)-[(R)-dihydrolipoyl]-L-lysyl-[protein] + succinyl-CoA = N(6)-[(R)-S(8)-succinyldihydrolipoyl]-L-lysyl-[protein] + CoA [RHEA:15213]
